L-lysine biosynthesis via DAP pathway in Chengkuizengella marina

Class: Amino-acid biosynthesis. Proteins placed by automatic annotation (unreviewed entries).

Sub-pathway: (S)-tetrahydrodipicolinate from L-aspartate
Step 1 of 4: aspartate kinase (EC 2.7.2.4). Genes: ERL59_01045 (A0A6N9Q0P5), dapG (ERL59_00350, A0A6N9Q1G0)
  L-aspartate + ATP = 4-phospho-L-aspartate + ADP [RHEA:23776]
Step 2 of 4: aspartate-semialdehyde dehydrogenase (EC 1.2.1.11). Genes: asd (ERL59_00345, A0A6N9PWP2)
  L-aspartate 4-semialdehyde + phosphate + NADP(+) = 4-phospho-L-aspartate + NADPH + H(+) [RHEA:24284]
Step 3 of 4: 4-hydroxy-tetrahydrodipicolinate synthase (EC 4.3.3.7). Genes: dapA (ERL59_00355, A0A6N9PV70)
  L-aspartate 4-semialdehyde + pyruvate = (2S,4S)-4-hydroxy-2,3,4,5-tetrahydrodipicolinate + H2O + H(+) [RHEA:34171]
Step 4 of 4: 4-hydroxy-tetrahydrodipicolinate reductase (EC 1.17.1.8). Genes: dapB (ERL59_16240, A0A6N9Q6Q6)
  (S)-2,3,4,5-tetrahydrodipicolinate + NADP(+) + H2O = (2S,4S)-4-hydroxy-2,3,4,5-tetrahydrodipicolinate + NADPH + H(+) [RHEA:35331]
  (S)-2,3,4,5-tetrahydrodipicolinate + NAD(+) + H2O = (2S,4S)-4-hydroxy-2,3,4,5-tetrahydrodipicolinate + NADH + H(+) [RHEA:35323]

Sub-pathway: DL-2,6-diaminopimelate from LL-2,6-diaminopimelate
Step 1 of 1: diaminopimelate epimerase (EC 5.1.1.7). Genes: dapF (ERL59_11690, A0A6N9Q4C7)
  (2S,6S)-2,6-diaminopimelate = meso-2,6-diaminopimelate [RHEA:15393]

Sub-pathway: L-lysine from DL-2,6-diaminopimelate
Step 1 of 1: diaminopimelate decarboxylase (EC 4.1.1.20). Genes: lysA (ERL59_14175, A0A6N9Q657), lysA (ERL59_15800, A0A6N9Q6V5)
  meso-2,6-diaminopimelate + H(+) = L-lysine + CO2 [RHEA:15101]
